Pathway: Histidine metabolism - Theropithecus gelada (gelada)
KEGG pathway tge00340
Organism: Theropithecus gelada (gelada) (Eukaryotes > Animals > Mammals > Primates)
The steps and any description are KEGG's general ones. This genome's genes are matched to them by orthology.
Class: Metabolism > Amino acid metabolism

Histidine degradation, histidine => N-formiminoglutamate => glutamate (module M00045, complete in this genome):
Step 1: L-Histidine => Urocanate. L-Histidine <=> Urocanate + Ammonia (R01168, EC 4.3.1.3). Catalysed by histidine ammonia-lyase: HAL (112634638).
Step 2: Urocanate => 4-Imidazolone-5-propanoate. 4-Imidazolone-5-propanoate <=> Urocanate + H2O (R02914, EC 4.2.1.49). Catalysed by urocanate hydratase: UROC1 (112618830).
Step 3: 4-Imidazolone-5-propanoate => N-Formimino-L-glutamate. 4-Imidazolone-5-propanoate + H2O <=> N-Formimino-L-glutamate (R02288, EC 3.5.2.7). Catalysed by imidazolonepropionase: AMDHD1 (112634788).
Step 4: N-Formimino-L-glutamate => N-Formyl-L-glutamate. Reaction R02286. No gene is listed for this step.
Step 5: N-Formyl-L-glutamate => L-Glutamate. Reaction R00525. No gene is listed for this step.
- Alternative to steps 4-5: N-Formimino-L-glutamate <=> L-Glutamate. 5-Formiminotetrahydrofolate + L-Glutamate <=> Tetrahydrofolate + N-Formimino-L-glutamate (R02287, EC 2.1.2.5). Catalysed by glutamate formiminotransferase / formiminotetrahydrofolate cyclodeaminase: FTCD (112621276).

Further reactions:
- N(pi)-Methyl-L-histidine => beta-Alanyl-N(pi)-methyl-L-histidine. ATP + N(pi)-Methyl-L-histidine + beta-Alanine <=> ADP + Orthophosphate + beta-Alanyl-N(pi)-methyl-L-histidine (R03286, EC 6.3.2.11). Catalysed by carnosine synthase: CARNS1 (112606990).
- beta-Alanyl-N(pi)-methyl-L-histidine => N(pi)-Methyl-L-histidine. beta-Alanyl-N(pi)-methyl-L-histidine + H2O <=> beta-Alanine + N(pi)-Methyl-L-histidine (R03288, EC 3.4.13.20). Catalysed by beta-Ala-His dipeptidase: CNDP1 (112611596).
- Imidazole-4-acetaldehyde => Imidazole-4-acetate. Imidazole-4-acetaldehyde + NAD+ + H2O <=> Imidazole-4-acetate + NADH + H+ (R04065, EC 1.2.1.3). Catalysed by aldehyde dehydrogenase (NAD+): ALDH1B1 (112608057), ALDH3A2 (112609860), ALDH2 (112634095); aldehyde dehydrogenase family 9 member A1: ALDH9A1 (112608179); aldehyde dehydrogenase family 7 member A1: ALDH7A1 (112626208).
- N-Formyl-L-aspartate => L-Aspartate. N-Formyl-L-aspartate + H2O <=> Formate + L-Aspartate (R00526, EC 3.5.1.15). Catalysed by aspartoacylase: ASPA (112609805).
- L-Histidine => Carnosine. ATP + L-Histidine + beta-Alanine <=> ADP + Orthophosphate + Carnosine (R01164, EC 6.3.2.11). Catalysed by carnosine synthase: CARNS1.
- Carnosine => L-Histidine. Carnosine + H2O <=> beta-Alanine + L-Histidine (R01166, EC 3.4.13.18, 3.4.13.20). Catalysed by beta-Ala-His dipeptidase: CNDP1; cytosolic nonspecific dipeptidase: CNDP2 (112611594).
- L-Histidine => Histamine. L-Histidine <=> Histamine + CO2 (R01167, EC 4.1.1.22). Catalysed by histidine decarboxylase: HDC (112627767).
- Histamine => Imidazole-4-acetaldehyde. Histamine + Oxygen + H2O <=> Imidazole-4-acetaldehyde + Ammonia + Hydrogen peroxide (R02150, EC 1.4.3.22). Catalysed by diamine oxidase: AOC1 (112620088).
- Histamine => N-Methylhistamine. S-Adenosyl-L-methionine + Histamine <=> S-Adenosyl-L-homocysteine + N-Methylhistamine (R02155, EC 2.1.1.8). Catalysed by histamine N-methyltransferase: 112636099, HNMT (112636474).
- N-Methylhistamine => Methylimidazole acetaldehyde. N-Methylhistamine + H2O + Oxygen <=> Methylimidazole acetaldehyde + Ammonia + Hydrogen peroxide (R04674, EC 1.4.3.22, 1.4.3.4). Catalysed by monoamine oxidase: MAOA (112615444), MAOB (112616093); diamine oxidase: AOC1.
- Methylimidazole acetaldehyde => Methylimidazoleacetic acid. Methylimidazole acetaldehyde + NAD+ + H2O <=> Methylimidazoleacetic acid + NADH + H+ (R04996, EC 1.2.1.5). Catalysed by aldehyde dehydrogenase (NAD(P)+): ALDH3B2 (112606143), ALDH3B1 (112606703), ALDH3A1 (112609398).
- Carnosine => beta-Alanyl-N(pi)-methyl-L-histidine. S-Adenosyl-L-methionine + Carnosine <=> S-Adenosyl-L-homocysteine + beta-Alanyl-N(pi)-methyl-L-histidine (R02144, EC 2.1.1.22). Catalysed by carnosine N-methyltransferase: CARNMT1 (112608713).

Modules complete in this genome:
- Histidine degradation, histidine => N-formiminoglutamate => glutamate (M00045)
